# Efferocytosis - Pseudomonas eucalypticola
KEGG pathway pez04148
Organism: Pseudomonas eucalypticola (Prokaryotes > Bacteria > other Gammaproteobacteria > Pseudomonas)
Genes are placed on KEGG's reference pathway by orthology. The organism may not use every step.
Class: Cellular Processes > Transport and catabolism

Genes:
- HWQ56_10755: arginase family protein [K01476; EC 3.5.3.1]
- HWQ56_24515: type III PLP-dependent enzyme [K01581; EC 4.1.1.17]
- petA (HWQ56_24090): ubiquinol-cytochrome c reductase iron-sulfur subunit [K00411; EC 7.1.1.8]
